# Phosphotransferase system (PTS) - Zobellella sp. DQSA1
KEGG pathway zob02060
Organism: Zobellella sp. DQSA1 (Prokaryotes > Bacteria > other Gammaproteobacteria > Zobellella)
Derived from the reference map by orthology, which does not show that the pathway is active here.
Only part of this genome's gene assignments is listed here.
Class: Environmental Information Processing > Membrane transport

Interactions and regulation (reference wiring, genes placed by orthology):
* Key: -> activation, -| inhibition, => induced expression, =| repressed expression, --- binding, -+- dissociation, ..> indirect effect, -/- lost interaction, ... state change.
* D-Glucose is linked to the complex of crr + ptsG (relation type not given)
* The complex of crr + ptsG is linked to D-Glucose 6-phosphate (relation type not given)
* pfkB is linked to beta-D-Fructose 1,6-bisphosphate (relation type not given)
* N-Acetyl-D-glucosamine is linked to nagE (relation type not given)
* nagE is linked to N-Acetyl-D-glucosamine 6-phosphate (relation type not given)
* Maltose/D-Glucose is linked to crr (relation type not given)
* crr is linked to Maltose 6'-phosphate/D-Glucose 6-phosphate (relation type not given)
* Sucrose is linked to ACEVBK_07330 [scrA] (relation type not given)
* ACEVBK_07330 [scrA] is linked to Sucrose 6-phosphate (relation type not given)
* Arbutin/Salicin/Cellobiose is linked to crr (relation type not given)
* crr is linked to Arbutin 6-phosphate/Salicin 6-phosphate/6-Phospho-beta-D-glucosyl-(1,4)-D-glucose (relation type not given)
* Nitrogen is linked to ptsN (relation type not given)
* alpha,alpha-Trehalose is linked to the complex of treB + crr (relation type not given)
* The complex of treB + crr is linked to alpha,alpha'-Trehalose 6-phosphate (relation type not given)
* N-Acetylmuramate is linked to crr (relation type not given)
* crr is linked to N-Acetylmuramic acid 6-phosphate (relation type not given)

Genes:
* pfkB (ACEVBK_11140): 1-phosphofructokinase [K00882; EC 2.7.1.56]
* crr (ACEVBK_15465): sugar PTS system EIIA component [K02777; EC 2.7.1.-]
* ptsG (ACEVBK_02450): glucose PTS system EIICB or EIICBA component [K02779; EC 2.7.1.199]
* nagE (ACEVBK_08210): N-acetylglucosamine PTS system EIICBA or EIICB component [K02804; EC 2.7.1.193]
* ptsN (ACEVBK_02925): nitrogen PTS system EIIA component [K02806; EC 2.7.1.-]
* ACEVBK_07330: sucrose-specific PTS transporter subunit IIBC [K02810; EC 2.7.1.211]
* treB (ACEVBK_06110): trehalose PTS system EIIBC or EIIBCA component [K02819; EC 2.7.1.201]
* fruB (ACEVBK_11145): multiphosphoryl transfer protein [K23993; EC 2.7.3.9, 2.7.1.202]
